nucleotide metabolism > degradation > purine
Eucalyptus grandis, MapMan bin assignment (MapMan 3, Phytozome 201)

Identifier: 23.2.2.1001
Parent bin: nucleotide metabolism > degradation > purine

Genes assigned to this bin (1):
- uracil
